L-histidine degradation into L-glutamate in Marinomonas hwangdonensis

Class: Amino-acid degradation. Proteins placed by automatic annotation (unreviewed entries).

Sub-pathway: N-formimidoyl-L-glutamate from L-histidine
Step 1 of 3: histidine ammonia-lyase (EC 4.3.1.3). Genes: hutH (EBI00_05835, A0A3M8Q6T0)
  L-histidine = trans-urocanate + NH4(+) [RHEA:21232]
Step 2 of 3: urocanate hydratase (EC 4.2.1.49). Genes: hutU (EBI00_05840, A0A3M8Q6F9)
  4-imidazolone-5-propanoate = trans-urocanate + H2O [RHEA:13101]
Step 3 of 3: imidazolonepropionase (EC 3.5.2.7). Genes: hutI (EBI00_05830, A0A3M8Q8N1)
  4-imidazolone-5-propanoate + H2O = N-formimidoyl-L-glutamate [RHEA:23660]
